UTP and CTP de novo biosynthesis

Organism: Cucumis sativus
Source: CucumberCyc enzyme list, placed on PMN pathways by enzyme name (computationally predicted pathway/genome database)

Reactions in order:
1. ATP + UMP => ADP + UDP (EC 2.7.4.22, 2.7.4.14; RXN-12002)
   enzyme: UMP kinase, encoded by Cucsa.251530, Cucsa.378670, Cucsa.257020, Cucsa.362400, Cucsa.101060
2. ATP + UDP => ADP + UTP (EC 2.7.4.6; UDPKIN-RXN)
   no enzyme is linked to this step in the database
3. ATP + UTP + L-glutamine + H2O => 2 H+ + ADP + phosphate + CTP + L-glutamate (EC 6.3.4.2; CTPSYN-RXN)
   enzyme: CTP synthetase, encoded by Cucsa.117260, Cucsa.205180, Cucsa.049070, Cucsa.217330, Cucsa.240220

Genes (10): Cucsa.251530, Cucsa.378670, Cucsa.257020, Cucsa.362400, Cucsa.101060, Cucsa.117260, Cucsa.205180, Cucsa.049070, Cucsa.217330, Cucsa.240220

Identifier: PWY-7176
Pathway class: Pyrimidine Ribonucleotide De Novo Biosynthesis
Part of: superpathway of pyrimidine deoxyribonucleotides de novo biosynthesis; superpathway of pyrimidine ribonucleosides salvage; superpathway of pyrimidine ribonucleotides de novo biosynthesis; superpathway of pyrimidine nucleobases salvage
Linked pathways: UMP -> pyrimidine nucleobases salvage I -> UMP biosynthesis I; CTP -> pyrimidine deoxyribonucleotides de novo biosynthesis I
Evidence in the reference record: experimental

Summary (from the reference record of this pathway):
General Background Pyrimidine and purine nucleotides are found in all living organisms. They are essential components of nucleic acids, and play a crucial role in growth, development and reproduction, as well as in a large number of essential metabolic progressions such as interconversions from sugars to polysaccharides, glycoproteins and phospholipids [PMID 9576794, 12369616, 16024685, 16669783]. The de novo pyrimidine nucleotide biosynthetic pathway (see UMP biosynthesis I) converts hydrogencarbonate, L-glutamine, L-aspartate and 5-phospho-α-D-ribose 1-diphosphate (PRPP) to UMP (UMP). This pathway appears to be one of the most ancient biochemical pathways as it is evolutionary conserved in all species. UMP is subsequently converted to other pyrimidines, as described in this pathway. About This Pathway The de novo biosynthesis of pyrimidine nucleotides starts with UMP, and proceeds via UDP to UTP. CTP is only formed de novo by deamination of UTP. The first enzyme of the pathway, UMP kinase, catalyzes the phosphorylation of UMP to form UDP. The eukaryotic enzyme also catalyzes the phosphorylation of CMP to CDP, and was thus named UMP/CMP kinase [PMID 15604701]. The next enzyme in the pathway, nucleoside diphosphate kinase (NDK), catalyzes a reaction in which the terminal phosphate of a nucleoside-triphosphate is transferred to a nucleoside-diphosphate - in this case, the transfer of a phosphate from the purine ATP to the pyrimidine UDP, forming UTP. The enzyme has a broad substrate specificity, and is involved in the biosynthesis of several nucleoside-triphosphates, including formation of CTP from CDP. In the plant Arabidopsis thaliana the enzyme is encoded by a small gene family and has been demonstrated to mediate polar auxin transport [PMID 15927941] and interact with other proteins conferring stress tolerance [PMID 12506203]. Interconversion between thymidine and cytidine nucleotides is made possible by the glutamine (or ammonia)-dependent enzyme CTP synthase.
